MAPK signaling pathway - plant - Erigeron canadensis (horseweed)
KEGG pathway ecad04016
Organism: Erigeron canadensis (horseweed) (Eukaryotes > Plants > Eudicots > Daisy family)
The steps and any description are KEGG's general ones. This genome's genes are matched to them by orthology.
Class: Environmental Information Processing > Signal transduction

Mitogen-activated protein kinase (MAPK) cascades, the evolutionarily conserved signaling modules in all eukaryotes, serve in transducing extracellular signals to the nucleus or cytoplasm for appropriate cellular responses, including cell division, differentiation, programmed cell death, and adaption to various stresses. In plant, several cascades are triggered by different biotic and abiotic stress stimuli such as pathogen infection, wounding, low temperature, drought, osmotic shock, high salinity, and reactive oxygen species. MAPK pathways also play pivotal roles in processes such as hormonal and developmental signaling. Multiple functional pathways initiated from distinct receptors often share the same kinase components while maintaining their signaling specificity. In contrast to those of animals and fungi, all the plant MAPK genes that have been reported belong to extracellular signal-regulated kinase (ERK) subfamily.

## Interactions and regulation (reference wiring, genes placed by orthology)
Key: -> activation, -| inhibition, => induced expression, =| repressed expression, --- binding, -+- dissociation, ..> indirect effect, -/- lost interaction, ... state change.
the complex of 122592194 [FLS2]/122594340 [FLS2] + 122590683 [BAK1]/122599426 [BAK1]/122599873 [BAK1] -> 122588706 [MEKK1]/122593446 [MEKK1] (indirect effect)
122588706 [MEKK1]/122593446 [MEKK1] -> 122596206 [MKK2] (phosphorylation)
122596206 [MKK2] -> 122594679 [MPK4]/122599793 [MPK4] (phosphorylation)
122594679 [MPK4]/122599793 [MPK4] -> 122584246 [MKS1] (phosphorylation)
122584246 [MKS1] -> 122582625 [WRKY33] group (122582625 [WRKY33], 122591167 [WRKY33], 122606754 [WRKY33], 122609284 [WRKY33])
the complex of 122588706 [MEKK1]/122593446 [MEKK1] + 122592194 [FLS2]/122594340 [FLS2] + 122590683 [BAK1]/122599426 [BAK1]/122599873 [BAK1] -> 122588706 [MEKK1]/122593446 [MEKK1] (indirect effect)
122595296 [MKK4_5] -> 122588706 [MEKK1]/122593446 [MEKK1]; 122593891 [MPK3]/122607340 [MPK3]/122583062 [MPK6] (phosphorylation)
122593891 [MPK3]/122607340 [MPK3]/122583062 [MPK6] -> 122579110 [VIP1]/122606982 [VIP1]; 122579855 [ACS1_2_6]/122596038 [ACS1_2_6]/122602635 [ACS1_2_6] (phosphorylation)
122593891 [MPK3]/122607340 [MPK3]/122583062 [MPK6] -> 122593298 [WRKY22]/122597752 [WRKY22]/122579781 [WRKY29] (indirect effect)
122579110 [VIP1]/122606982 [VIP1] => 122591486 [PR1] group (122591486 [PR1], 122591840 [PR1], 122593122 [PR1], 122594022 [PR1], 122595185 [PR1], 122595186 [PR1], 122595187 [PR1], 122596243 [PR1])
122592434 [OXI1]/122608072 [OXI1] -> 122589336 [ndk]/122599442 [ndk]/122610366 [ndk]; 122593891 [MPK3]/122607340 [MPK3]/122583062 [MPK6]; 122593554 [ANP1]/122596507 [ANP1] (indirect effect)
122593554 [ANP1]/122596507 [ANP1] -> 122595296 [MKK4_5] (phosphorylation)
122589336 [ndk]/122599442 [ndk]/122610366 [ndk] -> 122593891 [MPK3]/122607340 [MPK3]/122583062 [MPK6] (phosphorylation)
122579178 [TMEM222] group (122579178 [TMEM222], 122587312 [TMEM222], 122598823 [TMEM222], 122603853 [TMEM222]) -> 122581482 [ETR] group (122581482 [ETR], 122582990 [ETR], 122587398 [ETR], 122592281 [ETR], 122600027 [ETR], 122611189 [ETR])
122581482 [ETR] group -> 122583051 [CTR1]/122603082 [CTR1]
122583051 [CTR1]/122603082 [CTR1] -| 122581051 [EIN2]/122602746 [EIN2] (indirect effect)
122583051 [CTR1]/122603082 [CTR1] -| 122603398 [MKK9] (phosphorylation)
122603398 [MKK9] -> 122593891 [MPK3]/122607340 [MPK3]/122583062 [MPK6] (phosphorylation)
122593891 [MPK3]/122607340 [MPK3]/122583062 [MPK6] -> 122587195 [EIN3] group (122587195 [EIN3], 122602756 [EIN3], 122603641 [EIN3], 122609841 [EIN3]) (phosphorylation)
122587195 [EIN3] group => 122582352 [ERF1] group (122582352 [ERF1], 122586454 [ERF1], 122588601 [ERF1], 122593123 [ERF1], 122599190 [ERF1], 122603566 [ERF1], 122603992 [ERF1], 122604447 [ERF1], 122605861 [ERF1], 122606062 [ERF1], 122606063 [ERF1], 122607459 [ERF1])
122582352 [ERF1] group => 122592645 [CHIB]
122603415 [MKK3] -> 122586915 [MPK1_2]/122611076 [MPK1_2]/122579236 [MPK7_14] (phosphorylation)
122586915 [MPK1_2]/122611076 [MPK1_2]/122579236 [MPK7_14] => 122591486 [PR1] group (indirect effect)
122603415 [MKK3] -> 122583062 [MPK6] (phosphorylation)
122583062 [MPK6] -| 122603032 [MYC2]/122611064 [MYC2] (phosphorylation)
122603032 [MYC2]/122611064 [MYC2] =| 122592645 [CHIB]
122595441 [XRN4]/122602836 [XRN4] -| 122581144 [EBF1_2] group (122581144 [EBF1_2], 122585103 [EBF1_2], 122595116 [EBF1_2], 122599717 [EBF1_2]) (indirect effect)
122581144 [EBF1_2] group -| 122587195 [EIN3] group (ubiquitination)
122579258 [PYL] group (122579258 [PYL], 122580094 [PYL], 122581413 [PYL], 122585097 [PYL], 122585135 [PYL], 122592891 [PYL], 122593458 [PYL], 122600951 [PYL], 122602353 [PYL], 122605149 [PYL], 122607337 [PYL]) -| 122587256 [PP2C] group (122587256 [PP2C], 122587491 [PP2C], 122590141 [PP2C], 122590155 [PP2C], 122594006 [PP2C], 122595673 [PP2C], 122596200 [PP2C], 122599760 [PP2C], 122602155 [PP2C], 122604089 [PP2C], 122607589 [PP2C], 122607811 [PP2C])
122587256 [PP2C] group -| 122583989 [SNRK2] group (122583989 [SNRK2], 122589943 [SNRK2], 122590614 [SNRK2], 122592058 [SNRK2], 122595052 [SNRK2], 122599161 [SNRK2], 122599430 [SNRK2], 122609759 [SNRK2], 122611039 [SNRK2], 122611085 [SNRK2], 122611313 [SNRK2]) (dephosphorylation)
122583989 [SNRK2] group -> 122590844 [MAPKKK17_18] group (122590844 [MAPKKK17_18], 122590849 [MAPKKK17_18], 122593715 [MAPKKK17_18], 122593961 [MAPKKK17_18], 122594297 [MAPKKK17_18], 122601214 [MAPKKK17_18], 122601601 [MAPKKK17_18], 122602219 [MAPKKK17_18], 122610731 [MAPKKK17_18]) (indirect effect)
122590844 [MAPKKK17_18] group -> 122603415 [MKK3]
122596206 [MKK2] -> 122594679 [MPK4]/122599793 [MPK4]/122583062 [MPK6] (phosphorylation)
122579402 [CALM] group (122579402 [CALM], 122579813 [CALM], 122592825 [CALM], 122593504 [CALM], 122599768 [CALM], 122605126 [CALM], 122605393 [CALM], 122606579 [CALM], 122606801 [CALM], 122608518 [CALM], 122609192 [CALM], 122611305 [CALM]) -> 122603139 [MPK8]
122603139 [MPK8] =| 122578827 [RBOH] group (122578827 [RBOH], 122593776 [RBOH], 122606857 [RBOH], 122609896 [RBOH], 122610048 [RBOH]) (indirect effect)
122578827 [RBOH] group => 122592434 [OXI1]/122608072 [OXI1] (indirect effect)
122603415 [MKK3] -> 122603139 [MPK8] (phosphorylation)
122580449 [EPF1_2] group (122580449 [EPF1_2], 122590167 [EPF1_2], 122594583 [EPF1_2], 122607268 [EPF1_2], 122608264 [EPF1_2], 122609732 [EPF1_2]) -> 122588708 [ER]/122592582 [ER]
122588708 [ER]/122592582 [ER] -> 122589689 [YDA]/122610963 [YDA]/122611156 [YDA]
122589689 [YDA]/122610963 [YDA]/122611156 [YDA] -> 122595296 [MKK4_5] (phosphorylation)
122593891 [MPK3]/122607340 [MPK3]/122583062 [MPK6] -| 122585444 [SPCH] (phosphorylation)

## Genes
122592194: LRR receptor-like serine/threonine-protein kinase FLS2 [K13420; EC 2.7.11.1]
122594340: LRR receptor-like serine/threonine-protein kinase FLS2 [K13420; EC 2.7.11.1]
122590683: BRASSINOSTEROID INSENSITIVE 1-associated receptor kinase 1-like [K13416; EC 2.7.10.1, 2.7.11.1]
122599426: BRASSINOSTEROID INSENSITIVE 1-associated receptor kinase 1-like [K13416; EC 2.7.10.1, 2.7.11.1]
122599873: BRASSINOSTEROID INSENSITIVE 1-associated receptor kinase 1-like isoform X1 [K13416; EC 2.7.10.1, 2.7.11.1]
122588706: mitogen-activated protein kinase kinase kinase 1-like [K13414; EC 2.7.11.25]
122593446: mitogen-activated protein kinase kinase kinase 1-like [K13414; EC 2.7.11.25]
122596206: mitogen-activated protein kinase kinase 2 [K20603; EC 2.7.12.2]
122594679: mitogen-activated protein kinase homolog MMK2 [K20600; EC 2.7.11.24]
122599793: mitogen-activated protein kinase homolog MMK2-like [K20600; EC 2.7.11.24]
122584246: protein MKS1-like [K20725]
122582625: probable WRKY transcription factor 26 [K13424]
122591167: probable WRKY transcription factor 26 [K13424]
122606754: probable WRKY transcription factor 33 [K13424]
122609284: probable WRKY transcription factor 33 [K13424]
122595296: mitogen-activated protein kinase kinase 5 [K13413; EC 2.7.12.2]
122593891: mitogen-activated protein kinase 3-like [K20536; EC 2.7.11.24]
122607340: mitogen-activated protein kinase 3-like [K20536; EC 2.7.11.24]
122583062: mitogen-activated protein kinase homolog NTF4 [K14512; EC 2.7.11.24]
122579110: transcription factor VIP1 [K20557]
122606982: transcription factor VIP1-like [K20557]
122591486: pathogenesis-related leaf protein 4-like [K13449]
122591840: pathogenesis-related protein 1A-like [K13449]
122593122: pathogenesis-related leaf protein 4-like [K13449]
122594022: pathogenesis-related leaf protein 4-like [K13449]
122595185: pathogenesis-related protein PR-1 type-like [K13449]
122595186: pathogenesis-related leaf protein 4-like [K13449]
122595187: pathogenesis-related leaf protein 4-like [K13449]
122596243: basic form of pathogenesis-related protein 1-like [K13449]
122593298: WRKY transcription factor 22-like [K13425]
122597752: WRKY transcription factor 22-like [K13425]
122579781: probable WRKY transcription factor 27 [K13426]
122579855: 1-aminocyclopropane-1-carboxylate synthase-like [K20772; EC 4.4.1.14]
122596038: 1-aminocyclopropane-1-carboxylate synthase [K20772; EC 4.4.1.14]
122602635: 1-aminocyclopropane-1-carboxylate synthase-like [K20772; EC 4.4.1.14]
122592434: serine/threonine-protein kinase OXI1-like [K20714; EC 2.7.11.1]
122608072: serine/threonine-protein kinase OXI1-like [K20714; EC 2.7.11.1]
122581363: nucleoside diphosphate kinase
122589336: nucleoside diphosphate kinase 2, chloroplastic [K00940; EC 2.7.4.6]
122599442: nucleoside diphosphate kinase 3-like [K00940; EC 2.7.4.6]
122610366: nucleoside diphosphate kinase 3-like isoform X1 [K00940; EC 2.7.4.6]
122593554: mitogen-activated protein kinase kinase kinase ANP1-like [K20606; EC 2.7.11.25]
122596507: mitogen-activated protein kinase kinase kinase NPK1-like [K20606; EC 2.7.11.25]
122603415: mitogen-activated protein kinase kinase 3 [K20607; EC 2.7.12.2]
122586915: mitogen-activated protein kinase homolog NTF3 [K20535; EC 2.7.11.24]
122611076: mitogen-activated protein kinase homolog NTF3-like [K20535; EC 2.7.11.24]
122579236: mitogen-activated protein kinase 7-like isoform X1 [K20537; EC 2.7.11.24]
122581482: ethylene response sensor 1-like [K14509; EC 2.7.13.-]
122582990: ethylene receptor 2-like [K14509; EC 2.7.13.-]
122587398: protein EIN4 [K14509; EC 2.7.13.-]
122592281: ethylene response sensor 1-like [K14509; EC 2.7.13.-]
122600027: ethylene receptor 2-like [K14509; EC 2.7.13.-]
122611189: ethylene receptor 1 [K14509; EC 2.7.13.-]
122583051: serine/threonine-protein kinase CTR1 [K14510; EC 2.7.11.1]
122603082: serine/threonine-protein kinase CTR1-like [K14510; EC 2.7.11.1]
122579178: protein RTE1-HOMOLOG-like [K20726]
122587312: protein RTE1-HOMOLOG-like [K20726]
122598823: protein REVERSION-TO-ETHYLENE SENSITIVITY1 [K20726]
122603853: LOW QUALITY PROTEIN: protein RTE1-HOMOLOG [K20726]
122581678: copper-transporting ATPase HMA4-like [K17686; EC 7.2.2.8]
122586061: probable copper-transporting ATPase HMA5 [K17686; EC 7.2.2.8]
122589174: copper-transporting ATPase RAN1-like [K17686; EC 7.2.2.8]
122594706: copper-transporting ATPase HMA4-like [K17686; EC 7.2.2.8]
122599293: copper-transporting ATPase PAA1, chloroplastic [K17686; EC 7.2.2.8]
122599372: copper-transporting ATPase PAA2, chloroplastic [K17686; EC 7.2.2.8]
122610060: copper-transporting ATPase RAN1-like [K17686; EC 7.2.2.8]
122603398: mitogen-activated protein kinase kinase 9 [K20604; EC 2.7.12.2]
122587195: protein ETHYLENE INSENSITIVE 3-like [K14514]
122602756: ETHYLENE INSENSITIVE 3-like 1 protein [K14514]
122603641: protein ETHYLENE INSENSITIVE 3-like [K14514]
122609841: ETHYLENE INSENSITIVE 3-like 3 protein [K14514]
122581051: ethylene-insensitive protein 2-like [K14513]
122602746: ethylene-insensitive protein 2-like [K14513]
122581144: EIN3-binding F-box protein 1-like [K14515]
122585103: EIN3-binding F-box protein 1 [K14515]
122595116: EIN3-binding F-box protein 2-like [K14515]
122599717: EIN3-binding F-box protein 2-like [K14515]
122595441: 5'-3' exoribonuclease 4-like [K20553; EC 3.1.13.-]
122602836: 5'-3' exoribonuclease 4 [K20553; EC 3.1.13.-]
122582352: ethylene-response factor C3-like [K14516]
122586454: ethylene-response factor C3-like [K14516]
122588601: ethylene-responsive transcription factor 1B-like [K14516]
122593123: ethylene-response factor C3-like [K14516]
122599190: ethylene-responsive transcription factor 1B-like [K14516]
122603566: ethylene-responsive transcription factor 1B-like [K14516]
122603992: ethylene-responsive transcription factor 1B-like [K14516]
122604447: ethylene-responsive transcription factor 1B-like [K14516]
122605861: ethylene-response factor C3-like [K14516]
122606062: ethylene-response factor C3-like [K14516]
122606063: ethylene-responsive transcription factor 1B-like [K14516]
122607459: ethylene-response factor C3-like [K14516]
122592645: endochitinase [K20547; EC 3.2.1.14]
122603032: transcription factor MYC2-like [K13422]
122611064: transcription factor MYC2-like [K13422]
122579258: abscisic acid receptor PYR1-like [K14496]
122580094: abscisic acid receptor PYL8-like [K14496]
122581413: abscisic acid receptor PYR1-like [K14496]
122585097: abscisic acid receptor PYL8-like [K14496]
122585135: abscisic acid receptor PYL4-like [K14496]
122592891: abscisic acid receptor PYL4-like [K14496]
122593458: abscisic acid receptor PYL9 [K14496]
122600951: abscisic acid receptor PYL2-like [K14496]
122602353: abscisic acid receptor PYL2 [K14496]
122605149: abscisic acid receptor PYL4-like [K14496]
122607337: abscisic acid receptor PYL4-like [K14496]
122587256: protein phosphatase 2C 16-like [K14497; EC 3.1.3.16]
122587491: protein phosphatase 2C 37-like [K14497; EC 3.1.3.16]
122590141: probable protein phosphatase 2C 75 [K14497; EC 3.1.3.16]
122590155: protein phosphatase 2C 51-like [K14497; EC 3.1.3.16]
122594006: probable protein phosphatase 2C 24 [K14497; EC 3.1.3.16]
122595673: protein phosphatase 2C 16-like [K14497; EC 3.1.3.16]
122596200: protein phosphatase 2C 16-like [K14497; EC 3.1.3.16]
122599760: probable protein phosphatase 2C 6 [K14497; EC 3.1.3.16]
122602155: protein phosphatase 2C 56-like [K14497; EC 3.1.3.16]
122604089: protein phosphatase 2C 37-like [K14497; EC 3.1.3.16]
122607589: protein phosphatase 2C 16-like [K14497; EC 3.1.3.16]
122607811: probable protein phosphatase 2C 24 [K14497; EC 3.1.3.16]
122583989: serine/threonine-protein kinase SAPK7 [K14498; EC 2.7.11.1]
122589943: serine/threonine-protein kinase SRK2E-like [K14498; EC 2.7.11.1]
122590614: serine/threonine-protein kinase SRK2E isoform X1 [K14498; EC 2.7.11.1]
122592058: serine/threonine-protein kinase SRK2A-like [K14498; EC 2.7.11.1]
122595052: serine/threonine-protein kinase SRK2A-like [K14498; EC 2.7.11.1]
122599161: serine/threonine-protein kinase SAPK3-like isoform X1 [K14498; EC 2.7.11.1]
122599430: serine/threonine-protein kinase SRK2E-like isoform X1 [K14498; EC 2.7.11.1]
122609759: serine/threonine-protein kinase SAPK3-like [K14498; EC 2.7.11.1]
122611039: serine/threonine-protein kinase SRK2I-like [K14498; EC 2.7.11.1]
122611085: serine/threonine-protein kinase SAPK2-like [K14498; EC 2.7.11.1]
122611313: serine/threonine-protein kinase SAPK2 [K14498; EC 2.7.11.1]
122590844: mitogen-activated protein kinase kinase kinase 18-like [K20716]
122590849: mitogen-activated protein kinase kinase kinase 18-like [K20716]
122593715: mitogen-activated protein kinase kinase kinase 18-like [K20716]
122593961: mitogen-activated protein kinase kinase kinase 18-like [K20716]
122594297: mitogen-activated protein kinase kinase kinase 18-like [K20716]
122601214: mitogen-activated protein kinase kinase kinase 17-like [K20716]
122601601: mitogen-activated protein kinase kinase kinase 18-like [K20716]
122602219: mitogen-activated protein kinase kinase kinase 18-like [K20716]
122610731: mitogen-activated protein kinase kinase kinase 18-like [K20716]
122607110: catalase isoform X1 [K03781; EC 1.11.1.6]
122607131: catalase-like isoform X1 [K03781; EC 1.11.1.6]
122603139: mitogen-activated protein kinase 9-like [K20538; EC 2.7.11.24]
122579402: probable calcium-binding protein CML46 [K02183]
122579813: calcium-binding protein CP1 [K02183]
122592825: probable calcium-binding protein CML46 [K02183]
122593504: calmodulin-7 [K02183]
122599768: calmodulin-7 [K02183]
122605126: probable calcium-binding protein CML45 [K02183]
122605393: calmodulin-7-like isoform X1 [K02183]
122606579: calmodulin-7 [K02183]
122606801: calmodulin-6-like [K02183]
122608518: calmodulin-like protein 6 [K02183]
122609192: calmodulin-7 [K02183]
122611305: calmodulin [K02183]
122578827: respiratory burst oxidase homolog protein C-like [K13447; EC 1.6.3.-, 1.11.1.-]
122593776: respiratory burst oxidase homolog protein E [K13447; EC 1.6.3.-, 1.11.1.-]
122606857: respiratory burst oxidase homolog protein C-like [K13447; EC 1.6.3.-, 1.11.1.-]
122609896: respiratory burst oxidase homolog protein C-like [K13447; EC 1.6.3.-, 1.11.1.-]
122610048: respiratory burst oxidase homolog protein A-like [K13447; EC 1.6.3.-, 1.11.1.-]
122580449: protein EPIDERMAL PATTERNING FACTOR 1 [K20729]
122590167: protein EPIDERMAL PATTERNING FACTOR 2-like isoform X1 [K20729]
122594583: protein EPIDERMAL PATTERNING FACTOR 2-like [K20729]
122607268: uncharacterized protein LOC122607268 [K20729]
122608264: uncharacterized protein LOC122608264 [K20729]
122609732: protein EPIDERMAL PATTERNING FACTOR 2-like [K20729]
122588708: LRR receptor-like serine/threonine-protein kinase ERL1 [K20718; EC 2.7.11.1]
122592582: LRR receptor-like serine/threonine-protein kinase ERECTA [K20718; EC 2.7.11.1]
122589689: mitogen-activated protein kinase kinase kinase YODA-like [K20717; EC 2.7.11.25]
122610963: mitogen-activated protein kinase kinase kinase YODA-like [K20717; EC 2.7.11.25]
122611156: mitogen-activated protein kinase kinase kinase YODA-like [K20717; EC 2.7.11.25]
122585444: transcription factor SPEECHLESS [K20558]
